Pantothenate/CoA biosynthesis in Mitsuaria 7

Genome GCF_001653795.1 (Betaproteobacteria); 4 of 13 orthologous groups present.

- PanB, Ketopantoate hydroxymethyltransferase (COG0413; EC 2.1.2.11): ABE85_RS22475 (WP_067280028.1, 295 aa)
- PanE, Ketopantoate reductase (COG1893; EC 1.1.1.169): ABE85_RS01740 (WP_067269539.1, 283 aa), ABE85_RS09970 (WP_067282329.1, 333 aa), ABE85_RS16025 (WP_067276633.1, 310 aa)
- PanC, Pantothenate synthetase (pantoate--beta-alanine ligase, AMP-forming) (COG0414; EC 6.3.2.1): ABE85_RS22470 (WP_067280026.1, 281 aa)
- CoaBC, Phosphopantothenoylcysteine synthetase (COG0452; EC 4.1.1.36;EC 6.3.2.5): ABE85_RS03630 (WP_067270097.1, 409 aa)
Not found in this genome: PanD (COG0853), GadA (COG0076), aPPS (COG1701), CoaA (COG1072), PanK (COG5146), PoK (COG1829), CoaD (COG0669), CAB4 (COG1019), CoaE (COG0237)
